EMBL GEMs Azorhizobium caulinodans ORS 571: Phosphate and sulfur
Organism: Azorhizobium caulinodans ORS 571
8 reactions and 2 genes.
The model file names no subsystems; reactions are grouped by the subsystem or pathway that their identifiers have in BiGG, VMH, KEGG or MetaCyc, so a group may be only a fragment of its pathway.

1. FMN dependent monooxygenase  ethanesulfonate
   O2 + Ethanesulfonate + Flavin mononucleotide reduced → Acetaldehyde + FMN + H+ + H2O + Sulfite  (cytosol)
   Genes: WP_012171681.1

2. Sulfite reductase  NADPH2, EC 1.8.1.2
   4 H+ + 3 NADPH + Sulfite → 3 H2O + Hydrogen sulfide + 3 NADP+  (cytosol)
   Genes: WP_012169211.1

3. FmnRD dependent monooxygenase  methanesulfonate
   Methanesulfonate + O2 + Flavin mononucleotide reduced → Formaldehyde + FMN + H+ + H2O + Sulfite  (cytosol)
   Genes: WP_012171681.1

4. FMN dependent monooxygenase  butanesulfonate
   O2 + Butanesulfonate + Flavin mononucleotide reduced → Butanal + FMN + H+ + H2O + Sulfite  (cytosol)
   Genes: WP_012171681.1

5. FMN dependent monooxygenase  hexanesulfonate
   O2 + Flavin mononucleotide reduced + Hexanesulfonate → FMN + H+ + H2O + Sulfite + Hexanal  (cytosol)
   Genes: WP_012171681.1

6. FMN dependent monooxygenase  taurine
   O2 + Taurine + Flavin mononucleotide reduced → FMN + H+ + H2O + Sulfite + Aminoacetaldehyde  (cytosol)
   Genes: WP_012171681.1

7. FMN dependent monooxygenase  sulfoacetate
   O2 + Flavin mononucleotide reduced + Sulfoacetate → FMN + Glyoxylate + H+ + H2O + Sulfite  (cytosol)
   Genes: WP_012171681.1

8. FMN dependent monooxygenase  isethionate
   O2 + Flavin mononucleotide reduced + Isethionate → FMN + Glycolaldehyde + H+ + H2O + Sulfite  (cytosol)
   Genes: WP_012171681.1

Genes: WP_012171681.1, WP_012169211.1